Phytohormone action > auxin > transport > polar auxin transport > regulatory kinase (PINOID)
Lonicera japonica, MapMan bin assignment (PLAZA 5.0)

Identifier: 11.2.4.1.2
Parent bin: Phytohormone action > auxin > transport > polar auxin transport

Genes assigned to this bin (3):
- Lj2A325T57
- Lj1A1167T60
- Lj7C632G19
